A KEGG organism pathway
Organism: Dickeya chrysanthemi (Prokaryotes > Bacteria > Enterobacteria > Dickeya)
Derived from the reference map by orthology, which does not show that the pathway is active here.
Only part of this genome's gene assignments is listed here.

Reactions
3-Hydroxyanthranilate => Cinnavalininate. 2 3-Hydroxyanthranilate + 4 Oxygen <=> Cinnavalininate + 2 Superoxide + 2 Hydrogen peroxide + 2 H+ (R02670, EC 1.11.1.21, 1.11.1.6). Catalysed by catalase: Dd1591_0973; catalase-peroxidase: Dd1591_2763.
L-Tryptophan => (Indol-3-yl)acetamide. L-Tryptophan + Oxygen <=> (Indol-3-yl)acetamide + CO2 + H2O (R00679, EC 1.13.12.3). Catalysed by tryptophan 2-monooxygenase: Dd1591_3740.
2-Oxoadipate => Glutaryl-CoA. 2-Oxoadipate + CoA + NAD+ <=> Glutaryl-CoA + CO2 + NADH + H+ (R01933, EC 1.2.1.-). Catalysed by dihydrolipoyl dehydrogenase: Dd1591_0636.
Crotonoyl-CoA => (S)-3-Hydroxybutanoyl-CoA. (S)-3-Hydroxybutanoyl-CoA <=> Crotonoyl-CoA + H2O (R03026, EC 4.2.1.17). Catalysed by 3-hydroxyacyl-CoA dehydrogenase / enoyl-CoA hydratase / 3-hydroxybutyryl-CoA epimerase / enoyl-CoA isomerase: Dd1591_3901.
(S)-3-Hydroxybutanoyl-CoA => Acetoacetyl-CoA. (S)-3-Hydroxybutanoyl-CoA + NAD+ <=> Acetoacetyl-CoA + NADH + H+ (R01975, EC 1.1.1.35). Catalysed by 3-hydroxyacyl-CoA dehydrogenase / enoyl-CoA hydratase / 3-hydroxybutyryl-CoA epimerase / enoyl-CoA isomerase: Dd1591_3901.

Name of this pathway: Tryptophan metabolism - Dickeya chrysanthemi
KEGG pathway dze00380
Class: Metabolism > Amino acid metabolism
